L-proline biosynthesis in Gulosibacter chungangensis

Class: Amino-acid biosynthesis. Proteins placed by automatic annotation (unreviewed entries).

Sub-pathway: L-glutamate 5-semialdehyde from L-glutamate
Step 1 of 2: glutamate 5-kinase (EC 2.7.2.11). Genes: proB (F8O05_05445, A0A7J5BEB4)
  L-glutamate + ATP = L-glutamyl 5-phosphate + ADP [RHEA:14877]
Step 2 of 2: glutamate-5-semialdehyde dehydrogenase (EC 1.2.1.41). Genes: proA (F8O05_05440, A0A7J5BDC7)
  L-glutamate 5-semialdehyde + phosphate + NADP(+) = L-glutamyl 5-phosphate + NADPH + H(+) [RHEA:19541]

Sub-pathway: L-proline from L-glutamate 5-semialdehyde
Step 1 of 1: pyrroline-5-carboxylate reductase (EC 1.5.1.2). Genes: proC (F8O05_01610, A0A7J5BFH3)
  L-proline + NADP(+) = (S)-1-pyrroline-5-carboxylate + NADPH + 2 H(+) [RHEA:14109]
  L-proline + NAD(+) = (S)-1-pyrroline-5-carboxylate + NADH + 2 H(+) [RHEA:14105]

Not placed at a step:
Other members. Genes: rocD (F8O05_01765, A0A7J5BFX8)
